Organism: Nocardioides dokdonensis FR1436. Proteins placed by automatic annotation (unreviewed entries).

Sub-pathway: 5-aminolevulinate from L-glutamyl-tRNA(Glu)
Step 1 of 2: glutamyl-tRNA reductase (EC 1.2.1.70). Genes: hemA (I601_0812, A0A1A9GG58)
  (S)-4-amino-5-oxopentanoate + tRNA(Glu) + NADP(+) = L-glutamyl-tRNA(Glu) + NADPH + H(+) [RHEA:12344]
Step 2 of 2: glutamate-1-semialdehyde 2,1-aminomutase (EC 5.4.3.8). Genes: hemL2 (I601_0807, A0A1A9GI21)
  (S)-4-amino-5-oxopentanoate = 5-aminolevulinate [RHEA:14265]

Sub-pathway: coproporphyrinogen-III from 5-aminolevulinate
Step 1 of 4: porphobilinogen synthase (EC 4.2.1.24). Genes: hemB (I601_0809, A0A1A9GII3)
  2 5-aminolevulinate = porphobilinogen + 2 H2O + H(+) [RHEA:24064]
Step 4 of 4: uroporphyrinogen decarboxylase (EC 4.1.1.37). Genes: hemE (I601_0388, A0A1A9GGN3)
  uroporphyrinogen III + 4 H(+) = coproporphyrinogen III + 4 CO2 [RHEA:19865]

Pathway: protoporphyrin-IX biosynthesis (porphyrin-containing compound metabolism) in Nocardioides dokdonensis FR1436.
